Organism: Zea mays Ki11
Source: MaizeGDB_E2P2_Ki11 E2P2 pathway table (computationally predicted pathway/genome database)

Reaction steps:
1. D-ribulose-1,5-bisphosphate + dioxygen => 2-phosphoglycolate + 3-phospho-D-glycerate + 2 H+ (EC 1.13.11)
   no enzyme is linked to this step in the database
2. H2O + 2-phosphoglycolate => glycolate + phosphate (EC 3.1.3.18)
   enzyme: phosphoglycolate phosphatase, encoded by Zm00030ab064760, Zm00030ab370220, Zm00030ab418980, Zm00030ab429640
3. glycolate + dioxygen => glyoxylate + hydrogen peroxide (EC 1.1.3.15)
   enzyme: (S)-2-hydroxy-acid oxidase, encoded by Zm00030ab069770, Zm00030ab069780, Zm00030ab109250, Zm00030ab117310, Zm00030ab194980, Zm00030ab301010
4. glycine + hydroxypyruvate <=> glyoxylate + L-serine (EC 2.6.1.45)
   enzyme: serine--glyoxylate transaminase, encoded by Zm00030ab034550, Zm00030ab034660
5. H+ + hydroxypyruvate + NADH <=> D-glycerate + NAD+ (EC 1.1.1.29)
   no enzyme is linked to this step in the database
6. D-glycerate + ATP => H+ + 3-phospho-D-glycerate + ADP (EC 2.7.1.31)
   enzyme: glycerate 3-kinase, encoded by Zm00030ab156570, Zm00030ab268260
7. glycine + a tetrahydrofolate + NAD+ => a 5,10-methylenetetrahydrofolate + ammonium + CO2 + NADH (EC 1.4.1.27)
   no enzyme is linked to this step in the database
   follows step 4
8. L-glutamate + glyoxylate <=> 2-oxoglutarate + glycine (EC 2.6.1.4)
   enzyme: glycine transaminase, encoded by Zm00030ab034550, Zm00030ab034660, Zm00030ab118160, Zm00030ab299440
   follows step 3
9. glycine + a 5,10-methylenetetrahydrofolate + H2O <=> L-serine + a tetrahydrofolate (EC 2.1.2.1)
   enzyme: glycine hydroxymethyltransferase, encoded by Zm00030ab030280, Zm00030ab056650, Zm00030ab103990, Zm00030ab146060, Zm00030ab170390, Zm00030ab170970, Zm00030ab177840, Zm00030ab309410, Zm00030ab368850, Zm00030ab389050, Zm00030ab440990
   follows step 7

Genes (27): Zm00030ab064760, Zm00030ab370220, Zm00030ab418980, Zm00030ab429640, Zm00030ab069770, Zm00030ab069780, Zm00030ab109250, Zm00030ab117310, Zm00030ab194980, Zm00030ab301010, Zm00030ab034550, Zm00030ab034660, Zm00030ab156570, Zm00030ab268260, Zm00030ab118160, Zm00030ab299440, Zm00030ab030280, Zm00030ab056650, Zm00030ab103990, Zm00030ab146060, Zm00030ab170390, Zm00030ab170970, Zm00030ab177840, Zm00030ab309410, Zm00030ab368850, Zm00030ab389050, Zm00030ab440990

The pathway described above is: photorespiration

Identifier: PWY-181
Synonyms: C2 photorespiratory carbon oxidation cycle; PCO cycle
Pathway class: Photosynthesis
Linked pathways: glycolate -> glycolate and glyoxylate degradation II; hydrogen peroxide -> superoxide radicals degradation; 3-phospho-D-glycerate -> Calvin-Benson-Bassham cycle; D-ribulose-1,5-bisphosphate -> Calvin-Benson-Bassham cycle
Evidence in the reference record: computational

Summary (from the reference record of this pathway):
General Information: Rubisco (ribulose bisphosphate carboxylase/oxygenase) is a bifunctional enzyme that catalyzes both the carboxylation and oxygenation of D-ribulose-1,5-bisphosphate (RuBP). The carboxylation process is generally known as CO2 fixation (Calvin-Benson-Bassham cycle) whereas the oxygenation process is known as photorespiration (this pathway). Oxygenation of RuBP leads to the production of one molecule of 3-phospho-D-glycerate and one of 2-phosphoglycolate. The two substrates (O2 and CO2) are competitive with regard to rubisco, so that an increase in CO2 concentration inhibits oxygenation and vice versa. Another important factor influencing the rate of oxygenation is temperature. Photorespiration is enhanced by high temperature. The reasons for this are twofold: (i) as temperatures increase the solubility of CO2 diminishes more rapidly than that of O2 and (ii) the specificity factor (Ω) of Rubisco (which represents a measure of the relative specificity of CO2 with O2) decreases with increasing temperatures between 7°C and 35°C. Under conditions of low CO2 and high O2 concentrations, RuBP is oxidized to 3-phosphoglycerate and 2-phosphoglycolate. The latter cannot be used in the Calvin-Benson-Bassham cycle and, instead, is salvaged in the photorespiration pathway. This salvage pathway involves three types of organelles: chloroplasts, peroxisomes and mitochondria. The main features of this pathway include: (i) the conversion of two-carbon molecule, 2-phosphoglycolate, into glycine; (ii) the decarboxylation of two glycines, which generates serine, CO2 and NH3; and (iii) the conversion of the three-carbon serine into 3-phosphoglycerate, which re-enters the CO2 fixation Calvin-Benson-Bassham cycle. The first step of the pathway involves the dephosphorylation of 2-phosphoglycolate, which not only recycles Pi within the chloroplast but also prevents accumulation of 2-phosphoglycolate, a potent inhibitor of triose-P isomerase (EC 5.3.1.1). In its dephosphorylated form glycolate is exported to the cytoplasm where it is oxidized in the peroxisomes to glyoxylate. The hydrogen peroxide generated during this step is detoxified by catalases (see superoxide radicals degradation; [PMID 15012254]) in the peroxisome. Glyoxylate is then converted into glycine by two different enzymes: serine:glyoxylate aminotransferase (EC 2.6.1.45) and glutamate:glyoxylate aminotransferase (EC 2.6.1.4). The actual desired outcome is the conversion of glyoxylate into hydroxypyruvate, which is the other products of serine:glyoxylate aminotransferase (glyoxylate + L-serine ↔ hydroxypyruvate + glycine). Glycine is in fact converted into serine in the mitochondrion by glycine decarboxylase where it is extremely abundant. Glycine decarboxylase has four different subunit (P, H, T and L), which catalyze the transfer of a methylene group from glycine to tetrahydropteroyl mono-L-glutamate with the concomitant release of NH3 and CO2, and production of NADH. [Note: NH3, which is an extremely valuable resource, is efficiently refixed by glutamine synthetase (EC 6.3.1.2) in the chloroplast. Moreover, the release of CO2 during the formation of serine decreases the overall efficiency of photosynthesis.] The methylene group is then transferred to another glycine molecule to form serine by a serine hydroxylmetyltransferase (EC 2.1.2.1). Back in the peroxisome, serine is used to convert glyoxylate into hydroxypyruvate via serine:glyoxylate aminotransferase (EC 2.6.1.45) as mentioned above. The last of the peroxisome steps consists in the reduction of hydroxypyruvate into D-glycerate by an NADH-dependent hydroxypyruvate reductase. Glycerate is then redirected to the chloroplast where it is phosphorylated to 3-phospho-D-glycerate and reenters the Calvin cycle. The outcome of photorespiration is loss of CO2 and energy in photosynthetic cells. The biological function of photorespiration is not clear. One possibility is that photorespiration is necessary under conditions of high light intensity and low CO2 concentration (i.e. when stomata is closed under water stress) to dissipate excess ATP and reducing power from the photosynthesis light reactions, thus to prevent damage to the photosynthetic apparatus.
